FAD biosynthesis in Kushneria sinocarnis

Class: Cofactor biosynthesis. Proteins placed by automatic annotation (unreviewed entries).

Sub-pathway: FAD from FMN
Step 1 of 1: FAD synthase (EC 2.7.7.2); riboflavin kinase (EC 2.7.1.26). Genes: C7446_3035 (A0A420WSV4)
  FMN + ATP + H(+) = FAD + diphosphate [RHEA:17237]
  riboflavin + ATP = FMN + ADP + H(+) [RHEA:14357]
